Organism: Capsicum annuum
Source: MapMan bin assignment (PLAZA 5.0)

Genes assigned to this bin (2):
- CAN.G979.1
- CAN.G127.23

MapMan bin: Amino acid metabolism > biosynthesis > aspartate family > aspartate-derived amino acids > methionine > transsulfuration pathway > cystathionine gamma-synthase
Identifier: 4.1.2.2.6.1.1
Parent bin: Amino acid metabolism > biosynthesis > aspartate family > aspartate-derived amino acids > methionine > transsulfuration pathway
